MapMan bin: Vesicle trafficking > post-Golgi trafficking > vesicle tethering > RAB-GTPase activities
Species: Beta vulgaris
Database: MapMan bin assignment (PLAZA 5.0)
Identifier: 22.3.4.1
Parent bin: Vesicle trafficking > post-Golgi trafficking > vesicle tethering
Child terms with annotated genes: Vesicle trafficking > post-Golgi trafficking > vesicle tethering > RAB-GTPase activities > A-class RAB GTPase (15); Vesicle trafficking > post-Golgi trafficking > vesicle tethering > RAB-GTPase activities > B-class RAB GTPase (1); Vesicle trafficking > post-Golgi trafficking > vesicle tethering > RAB-GTPase activities > C-class RAB GTPase (2); Vesicle trafficking > post-Golgi trafficking > vesicle tethering > RAB-GTPase activities > D-class RAB GTPase (4); Vesicle trafficking > post-Golgi trafficking > vesicle tethering > RAB-GTPase activities > E-class RAB GTPase (2); Vesicle trafficking > post-Golgi trafficking > vesicle tethering > RAB-GTPase activities > F-class RAB GTPase (4); Vesicle trafficking > post-Golgi trafficking > vesicle tethering > RAB-GTPase activities > G-class RAB GTPase (5); Vesicle trafficking > post-Golgi trafficking > vesicle tethering > RAB-GTPase activities > H-class RAB GTPase (2)

Vesicle trafficking > post-Golgi trafficking > vesicle tethering > RAB-GTPase activities > A-class RAB GTPase (15):
EL10Ac6g14037, EL10Ac4g08287, EL10Ac9g23027, EL10Ac3g07418, EL10Ac8g20561, EL10Ac9g20987, EL10Ac9g20849, EL10Ac7g16085, EL10Ac3g06977, EL10Ac2g04306, EL10Ac1g00223, EL10Ac6g14825, EL10Ac7g17983, EL10Ac8g20462, EL10Ac2g04674

Vesicle trafficking > post-Golgi trafficking > vesicle tethering > RAB-GTPase activities > B-class RAB GTPase (1):
EL10Ac7g16919

Vesicle trafficking > post-Golgi trafficking > vesicle tethering > RAB-GTPase activities > C-class RAB GTPase (2):
EL10Ac6g15293, EL10Ac7g16691

Vesicle trafficking > post-Golgi trafficking > vesicle tethering > RAB-GTPase activities > D-class RAB GTPase (4):
EL10Ac9g21135, EL10Ac6g14032, EL10Ac8g19245, EL10Ac5g12297

Vesicle trafficking > post-Golgi trafficking > vesicle tethering > RAB-GTPase activities > E-class RAB GTPase (2):
EL10Ac6g13092, EL10Ac7g15968

Vesicle trafficking > post-Golgi trafficking > vesicle tethering > RAB-GTPase activities > F-class RAB GTPase (4):
EL10Ac4g08910, EL10Ac9g22004, EL10Ac8g18504, EL10Ac3g06559

Vesicle trafficking > post-Golgi trafficking > vesicle tethering > RAB-GTPase activities > G-class RAB GTPase (5):
EL10Ac6g14772, EL10Ac2g04077, EL10Ac1g01629, EL10Ac9g21734, EL10Ac8g18482

Vesicle trafficking > post-Golgi trafficking > vesicle tethering > RAB-GTPase activities > H-class RAB GTPase (2):
EL10Ac6g15109, EL10As14g24067
